# Redox homeostasis > glutathione-based redox regulation > glutathione biosynthesis > gamma-glutamyl:cysteine ligase

Organism: Ceratophyllum demersum
Source: MapMan bin assignment (PLAZA 5.0)

Genes assigned to this bin (2):
- CDE11G0240
- CDE09G0774

Identifier: 10.3.1.1
Parent bin: Redox homeostasis > glutathione-based redox regulation > glutathione biosynthesis
